Multi-process regulation > circadian clock system > core oscillator protein (LHY/CCA1)
Petunia axillaris, MapMan bin assignment (PLAZA 5.0)

Identifier: 27.1.1
Parent bin: Multi-process regulation > circadian clock system

Genes assigned to this bin (1):
- Peaxi162Scf00092g01519
